Organism: Pluralibacter gergoviae FB2, genome GCF_000757785.1 (Gammaproteobacteria); 3 of 4 orthologous groups of one pathway present.

- ProB, Glutamate 5-kinase (COG0263; EC 2.7.2.11): LG71_RS23300 (WP_043085811.1, 367 aa)
- ProA, Gamma-glutamyl phosphate reductase (COG0014; EC 1.2.1.41): LG71_RS23295 (WP_043085809.1, 417 aa)
- ProC, Pyrroline-5-carboxylate reductase (COG0345; EC 1.5.1.2): LG71_RS22955 (WP_043085719.1, 269 aa)
Not found in this genome: OCDMu (COG2423)

Pathway or system: Proline biosynthesis.
